AGORA2 Achromobacter xylosoxidans ERR2221245: Pentose phosphate pathway
Organism: Achromobacter xylosoxidans ERR2221245
20 reactions and 22 genes.

reaction | equation | compartment | EC | gene rule | PMID
arabinose isomerase | D-Arabinose <=> D-ribulose | cytosol | 5.3.1.3 | - | -
D-Ribulokinase | ATP + D-ribulose => ADP + H+ + D-ribulose 5-phosphate(2-) | cytosol | 2.7.1.47 | - | -
Ribulose 5-Phosphate 3-Epimerase | D-ribulose 5-phosphate(2-) <=> D-xylulose 5-phosphate(2-) | cytosol | 5.1.3.1 | ERR2221245.contigs.RAST.CDS.3879 | -
Transketolase | alpha-D-Ribose 5-phosphate + D-xylulose 5-phosphate(2-) <=> Glyceraldehyde 3-phosphate + Sedoheptulose 7-phosphate | cytosol | 2.2.1.1 | ERR2221245.contigs.RAST.CDS.917 or ERR2221245.contigs.RAST.CDS.2600 or ERR2221245.contigs.RAST.CDS.2599 | -
Transaldolase | Glyceraldehyde 3-phosphate + Sedoheptulose 7-phosphate <=> D-Erythrose 4-phosphate + D-Fructose 6-phosphate | cytosol | 2.2.1.2 | ERR2221245.contigs.RAST.CDS.433 or ERR2221245.contigs.RAST.CDS.2667 | -
Sedoheptulose 1,7-bisphosphate D-glyceraldehyde-3-phosphate-lyase | Sedoheptulose 1,7-bisphosphate <=> Dihydroxyacetone phosphate + D-Erythrose 4-phosphate | cytosol | 4.1.2.13 | ERR2221245.contigs.RAST.CDS.968 | -
Transketolase | D-Erythrose 4-phosphate + D-xylulose 5-phosphate(2-) <=> D-Fructose 6-phosphate + Glyceraldehyde 3-phosphate | cytosol | 2.2.1.1 | ERR2221245.contigs.RAST.CDS.917 or ERR2221245.contigs.RAST.CDS.2600 or ERR2221245.contigs.RAST.CDS.2599 | -
Ribose-5-Phosphate Isomerase | alpha-D-Ribose 5-phosphate <=> D-ribulose 5-phosphate(2-) | cytosol | 5.3.1.6 | ERR2221245.contigs.RAST.CDS.1301 | -
D-Glucono-1,5-lactone lactonohydrolase | Gluconolactone + H2O <=> D-gluconate + H+ | cytosol | 3.1.1.17 | ERR2221245.contigs.RAST.CDS.4469 or ERR2221245.contigs.RAST.CDS.5845 or ERR2221245.contigs.RAST.CDS.2817 or ERR2221245.contigs.RAST.CDS.3568 | -
gluconate 2-dehydrogenase (acceptor) | FAD + D-gluconate => 2-Dehydro-D-gluconate + FADH2 | cytosol | 1.1.99.3 | (ERR2221245.contigs.RAST.CDS.5709 or ERR2221245.contigs.RAST.CDS.6251) or (ERR2221245.contigs.RAST.CDS.5710 or ERR2221245.contigs.RAST.CDS.6252) or ERR2221245.contigs.RAST.CDS.6250 | -
Gluconate dehydratase | D-gluconate => 2-Dehydro-3-deoxy-D-gluconate + H2O | cytosol | 4.2.1.39 | ERR2221245.contigs.RAST.CDS.661 | -
gluconokinase | ATP + D-gluconate => 6-Phospho-D-gluconate + ADP + H+ | cytosol | 2.7.1.12 | - | -
6-phosphogluconate dehydratase | 6-Phospho-D-gluconate => 2-Dehydro-3-deoxy-D-gluconate 6-phosphate + H2O | cytosol | 4.2.1.12 | - | -
2-dehydro-3-deoxy-phosphogluconate aldolase | 2-Dehydro-3-deoxy-D-gluconate 6-phosphate => Glyceraldehyde 3-phosphate + Pyruvate | cytosol | 4.1.2.14 | - | -
Glucose dehydrogenase (ubiquinone-8 as acceptor), periplasmatic | D-glucose [periplasm] + H2O [periplasm] + Ubiquinone-8 [cytosol] => D-gluconate [periplasm] + H+ [periplasm] + Ubiquinol-8 [cytosol] | several | - | - | -
L-idonate 5-dehydrogenase | 5-Dehydro-D-gluconate + H+ + NADH <=> L-Idonate + NAD+ | cytosol | 1.1.1.264 | ERR2221245.contigs.RAST.CDS.3743 | -
L-indonate 5-dehydrogenase (NADP) | 5-Dehydro-D-gluconate + H+ + NADPH => L-Idonate + NADP+ | cytosol | 1.1.1.264 | ERR2221245.contigs.RAST.CDS.3743 | -
6-Phosphogluconolactonase | 6-phospho-D-glucono-1,5-lactone + H2O => 6-Phospho-D-gluconate + H+ | cytosol | 3.1.1.31 | ERR2221245.contigs.RAST.CDS.275 | -
Phosphoribosylpyrophosphate Synthetase | ATP + alpha-D-Ribose 5-phosphate <=> AMP + H+ + 5-Phospho-alpha-D-ribose 1-diphosphate | cytosol | 2.7.6.1 | ERR2221245.contigs.RAST.CDS.6054 or ERR2221245.contigs.RAST.CDS.3551 | -
Xylulokinase | ATP + D-xylulose => ADP + H+ + D-xylulose 5-phosphate(2-) | cytosol | 2.7.1.17 | - | -

Genes: ERR2221245.contigs.RAST.CDS.5709, ERR2221245.contigs.RAST.CDS.6251, ERR2221245.contigs.RAST.CDS.5710, ERR2221245.contigs.RAST.CDS.6252, ERR2221245.contigs.RAST.CDS.6250, ERR2221245.contigs.RAST.CDS.968, ERR2221245.contigs.RAST.CDS.4469, ERR2221245.contigs.RAST.CDS.5845, ERR2221245.contigs.RAST.CDS.2817, ERR2221245.contigs.RAST.CDS.3568, ERR2221245.contigs.RAST.CDS.661, ERR2221245.contigs.RAST.CDS.3743, ERR2221245.contigs.RAST.CDS.275, ERR2221245.contigs.RAST.CDS.6054, ERR2221245.contigs.RAST.CDS.3551, ERR2221245.contigs.RAST.CDS.3879, ERR2221245.contigs.RAST.CDS.1301, ERR2221245.contigs.RAST.CDS.433, ERR2221245.contigs.RAST.CDS.2667, ERR2221245.contigs.RAST.CDS.917, ERR2221245.contigs.RAST.CDS.2600, ERR2221245.contigs.RAST.CDS.2599